Organism: Jeotgalicoccus halotolerans. Proteins placed by automatic annotation (unreviewed entries).

Member: UDP-N-acetylglucosamine diphosphorylase (EC 2.7.7.23); glucosamine-1-phosphate N-acetyltransferase (EC 2.3.1.157). Genes: glmU (DFR63_0125, A0A3E0B313)
  N-acetyl-alpha-D-glucosamine 1-phosphate + UTP + H(+) = UDP-N-acetyl-alpha-D-glucosamine + diphosphate [RHEA:13509]
  alpha-D-glucosamine 1-phosphate + acetyl-CoA = N-acetyl-alpha-D-glucosamine 1-phosphate + CoA + H(+) [RHEA:13725]

Pathway: LPS lipid A biosynthesis (bacterial outer membrane biogenesis) in Jeotgalicoccus halotolerans.
